# Glyoxylate and dicarboxylate metabolism - Mycoplasma crocodyli
KEGG pathway mcd00630
Organism: Mycoplasma crocodyli (Prokaryotes > Bacteria > Mycoplasmatota > Mycoplasma)
Genes are placed on KEGG's reference pathway by orthology. The organism may not use every step.
Class: Metabolism > Carbohydrate metabolism

## Reactions
  Glycine => L-Serine. 5,10-Methylenetetrahydrofolate + Glycine + H2O <=> Tetrahydrofolate + L-Serine (R00945, EC 2.1.2.1). Catalysed by glycine hydroxymethyltransferase: glyA (MCRO_0311).
  Glycine => Ammonia. Glycine + Tetrahydrofolate + NAD+ <=> 5,10-Methylenetetrahydrofolate + Ammonia + CO2 + NADH + H+ (R01221, EC 1.4.1.27). Catalysed by dihydrolipoyl dehydrogenase: lpdA (MCRO_0413).
  4-Hydroxy-2-oxoglutarate <=> Pyruvate + Glyoxylate (R00470, EC 4.1.3.42). Catalysed by 2-dehydro-3-deoxyphosphogluconate aldolase / (4S)-4-hydroxy-2-oxoglutarate aldolase: kdgA (MCRO_0394).
  Ethylene glycol <=> Glycolaldehyde. Ethylene glycol + NAD+ <=> Glycolaldehyde + NADH + H+ (R01781, EC 1.1.1.77). Catalysed by lactaldehyde reductase: fucO (MCRO_0019).
